# DNA replication - Sardina pilchardus (sardine)
KEGG pathway spil03030
Organism: Sardina pilchardus (sardine) (Eukaryotes > Animals > Fishes > other Teleostei)
Projected from a reference pathway through KEGG orthologs, so not all of it need apply to this organism.
Class: Genetic Information Processing > Replication and repair

A complex network of interacting proteins and enzymes is required for DNA replication. Generally, DNA replication follows a multistep enzymatic pathway. At the DNA replication fork, a DNA helicase (DnaB or MCM complex) precedes the DNA synthetic machinery and unwinds the duplex parental DNA in cooperation with the SSB or RPA. On the leading strand, replication occurs continuously in a 5 to 3 direction, whereas on the lagging strand, DNA replication occurs discontinuously by synthesis and joining of short Okazaki fragments. In prokaryotes, the leading strand replication apparatus consists of a DNA polymerase (pol III core), a sliding clamp (beta), and a clamp loader (gamma delta complex). The DNA primase (DnaG) is needed to form RNA primers. Normally, during replication of the lagging-strand DNA template, an RNA primer is removed either by an RNase H or by the 5 to 3 exonuclease activity of DNA pol I, and the DNA ligase joins the Okazaki fragments. In eukaryotes, three DNA polymerases (alpha, delta, and epsilon) have been identified. DNA primase forms a permanent complex with DNA polymerase alpha. PCNA and RFC function as a clamp and a clamp loader. FEN 1 and RNase H1 remove the RNA from the Okazaki fragments and DNA ligase I joins the DNA.

Genes:
- mcm5 (134076833): DNA replication licensing factor MCM5 [K02209; EC 5.6.2.3]
- mcm7 (134095825): DNA replication licensing factor MCM7 [K02210; EC 5.6.2.3]
- mcm4 (134070712): DNA replication licensing factor MCM4 [K02212; EC 5.6.2.3]
- pola1 (134066109): DNA polymerase alpha subunit A [K02320; EC 2.7.7.7]
- pola2 (134069187): DNA polymerase alpha subunit B [K02321]
- pole (134088612): DNA polymerase epsilon subunit 1 [K02324; EC 2.7.7.7]
- pole2 (134067173): DNA polymerase epsilon subunit 2 [K02325; EC 2.7.7.7]
- pole3 (134101539): DNA polymerase epsilon subunit 3 [K02326; EC 2.7.7.7]
- pold1 (134076682): DNA polymerase delta subunit 1 [K02327; EC 2.7.7.7]
- pold2 (134089072): DNA polymerase delta subunit 2 [K02328]
- mcm2 (134092652): DNA replication licensing factor MCM2 [K02540; EC 5.6.2.3]
- mcm3 (134098094): DNA replication licensing factor MCM3 [K02541; EC 5.6.2.3]
- mcm3l (134102131): DNA replication licensing factor MCM3 [K02541; EC 5.6.2.3]
- mcm6 (134062468): DNA replication licensing factor MCM6 [K02542; EC 5.6.2.3]
- mcm6l (134100378): DNA replication licensing factor MCM6 [K02542; EC 5.6.2.3]
- prim1 (134088042): DNA primase small subunit [K02684; EC 2.7.7.102]
- prim2 (134063458): DNA primase large subunit [K02685]
- ssbp1 (134061902): single-strand DNA-binding protein [K03111]
- rnaseh1 (134097356): ribonuclease HI [K03469; EC 3.1.26.4]
- pold3 (134068031): DNA polymerase delta subunit 3 [K03504]
- pold4 (134101445): DNA polymerase delta subunit 4 [K03505]
- pole4 (134102218): DNA polymerase epsilon subunit 4 [K03506; EC 2.7.7.7]
- fen1 (134065852): flap endonuclease 1 [K04799; EC 3.1.-.-]
- zgc:110269 (134068989): probable flap endonuclease 1 homolog [K04799; EC 3.1.-.-]
- pcna (134100928): proliferating cell nuclear antigen [K04802]
- rpa1 (134099584): replication factor A1 [K07466]
- 134073250: replication factor A2 [K10739]
- rpa2 (134083132): replication factor A2 [K10739]
- rpa3 (134072518): replication factor A3 [K10740]
- dna2 (134064319): DNA replication ATP-dependent helicase/nuclease Dna2 [K10742; EC 5.6.2.3, 3.1.-.-]
- rnaseh2a (134095845): ribonuclease H2 subunit A [K10743; EC 3.1.26.4]
- rnaseh2b (134078890): ribonuclease H2 subunit B [K10744]
- lig1 (134075227): DNA ligase 1 [K10747; EC 6.5.1.1, 6.5.1.6, 6.5.1.7]
- rfc1 (134075130): replication factor C subunit 1 [K10754]
- rfc2 (134078056): replication factor C subunit 2/4 [K10755]
- rfc4 (134101977): replication factor C subunit 2/4 [K10755]
- rfc3 (134078194): replication factor C subunit 3/5 [K10756]
- rfc5 (134088515): replication factor C subunit 3/5 [K10756]
